# Glycerophospholipid metabolism - Xanthomonas oryzae pv. oryzicola BLS256
KEGG pathway xor00564
Organism: Xanthomonas oryzae pv. oryzicola BLS256 (Prokaryotes > Bacteria > other Gammaproteobacteria > Xanthomonas)
Genes are placed on KEGG's reference pathway by orthology. The organism may not use every step.
Class: Metabolism > Lipid metabolism

[Phosphatidylethanolamine (PE) biosynthesis, PA => PS => PE (module M00093, complete in this genome)]
(1) Phosphatidate => CDP-diacylglycerol. CTP + Phosphatidate <=> Diphosphate + CDP-diacylglycerol (R01799, EC 2.7.7.41). Catalysed by phosphatidate cytidylyltransferase: cdsA (XOC_3075).
(2) CDP-diacylglycerol => Phosphatidylserine. CDP-diacylglycerol + L-Serine <=> CMP + Phosphatidylserine (R01800, EC 2.7.8.8). Catalysed by CDP-diacylglycerol---serine O-phosphatidyltransferase: XOC_2656, XOC_3827.
(3) Phosphatidylserine => Phosphatidylethanolamine. Phosphatidylserine <=> Phosphatidylethanolamine + CO2 (R02055, EC 4.1.1.65). Catalysed by phosphatidylserine decarboxylase: psd (XOC_2964).

[Further reactions]
  1,2-Diacyl-sn-glycerol => Phosphatidate. ATP + 1,2-Diacyl-sn-glycerol <=> ADP + Phosphatidate (R02240, EC 2.7.1.107). Catalysed by diacylglycerol kinase (ATP): dgkA (XOC_0904).
  Phosphatidylcholine => Choline phosphate + 1,2-Diacyl-sn-glycerol. Phosphatidylcholine + H2O <=> 1,2-Diacyl-sn-glycerol + Choline phosphate (R01312, EC 3.1.4.3). Catalysed by phospholipase C: XOC_1097, XOC_3369.
  Phosphatidylcholine => 1-Acyl-sn-glycero-3-phosphocholine. Phosphatidylcholine + H2O <=> 1-Acyl-sn-glycero-3-phosphocholine + Fatty acid (R01315, EC 3.1.1.4). Catalysed by phospholipase A1/A2: XOC_3017.
  Phosphatidylcholine => 2-Acyl-sn-glycero-3-phosphocholine. Phosphatidylcholine + H2O <=> 2-Acyl-sn-glycero-3-phosphocholine + Fatty acid (R01316, EC 3.1.1.32). Catalysed by phospholipase A1/A2: XOC_3017.
  sn-Glycero-3-phosphocholine => sn-Glycerol 3-phosphate + Choline. sn-Glycero-3-phosphocholine + H2O <=> Choline + sn-Glycerol 3-phosphate (R01030, EC 3.1.4.46). Catalysed by glycerophosphoryl diester phosphodiesterase: XOC_1077, XOC_1199, XOC_4681.
  sn-Glycerol 3-phosphate <=> Glycerone phosphate. sn-Glycerol 3-phosphate + NAD+ <=> Glycerone phosphate + NADH + H+ (R00842, EC 1.1.1.94). Catalysed by glycerol-3-phosphate dehydrogenase (NAD(P)+): XOC_0318.
  1-Acyl-sn-glycerol 3-phosphate => Phosphatidate. Phosphatidate + CoA <=> 1-Acyl-sn-glycerol 3-phosphate + Acyl-CoA (R02241, EC 2.3.1.51). Catalysed by 1-acyl-sn-glycerol-3-phosphate acyltransferase: XOC_0420.
  sn-Glycerol 3-phosphate <=> Glycerone phosphate. sn-Glycerol 3-phosphate + NADP+ <=> Glycerone phosphate + NADPH + H+ (R00844, EC 1.1.1.94). Catalysed by glycerol-3-phosphate dehydrogenase (NAD(P)+): XOC_0318.
  sn-Glycerol 3-phosphate => 1-Acyl-sn-glycerol 3-phosphate. sn-Glycerol 3-phosphate + Acyl-CoA <=> 1-Acyl-sn-glycerol 3-phosphate + CoA (R00851, EC 2.3.1.15). Catalysed by glycerol-3-phosphate O-acyltransferase: XOC_4636.
  Phosphatidylserine => 2-Acyl-sn-glycero-3-phosphoserine. Phosphatidylserine + H2O <=> 2-Acyl-sn-glycero-3-phosphoserine + Fatty acid (R04034, EC 3.1.1.32). Catalysed by phospholipase A1/A2: XOC_3017.
  Phosphatidylethanolamine => Ethanolamine phosphate + 1,2-Diacyl-sn-glycerol. Phosphatidylethanolamine + H2O <=> 1,2-Diacyl-sn-glycerol + Ethanolamine phosphate (R02052, EC 3.1.4.3). Catalysed by phospholipase C: XOC_1097, XOC_3369.
  Ethanolamine <=> Acetaldehyde. Ethanolamine <=> Acetaldehyde + Ammonia (R00749, EC 4.3.1.7). Catalysed by ethanolamine ammonia-lyase small subunit: XOC_2763.
  Phosphatidylethanolamine => 1-Acyl-sn-glycero-3-phosphoethanolamine. Phosphatidylethanolamine + H2O <=> 1-Acyl-sn-glycero-3-phosphoethanolamine + Fatty acid (R02053, EC 3.1.1.4). Catalysed by phospholipase A1/A2: XOC_3017.
  sn-Glycero-3-phosphoethanolamine => Ethanolamine + sn-Glycerol 3-phosphate. sn-Glycero-3-phosphoethanolamine + H2O <=> Ethanolamine + sn-Glycerol 3-phosphate (R01470, EC 3.1.4.46). Catalysed by glycerophosphoryl diester phosphodiesterase: XOC_1077, XOC_1199, XOC_4681.
  Phosphatidylethanolamine => 2-Acyl-sn-glycero-3-phosphoethanolamine. Phosphatidylethanolamine + H2O <=> 2-Acyl-sn-glycero-3-phosphoethanolamine + Fatty acid (R02054, EC 3.1.1.32). Catalysed by phospholipase A1/A2: XOC_3017.
  CDP-diacylglycerol => Phosphatidylglycerophosphate. CDP-diacylglycerol + sn-Glycerol 3-phosphate <=> CMP + Phosphatidylglycerophosphate (R01801, EC 2.7.8.5). Catalysed by CDP-diacylglycerol---glycerol-3-phosphate 3-phosphatidyltransferase: pgsA (XOC_2583).
  Phosphatidylglycerol => 1,2-Diacyl-sn-glycerol + 1,2-Diacyl-sn-glycerol. Phosphatidylglycerol + H2O <=> 1,2-Diacyl-sn-glycerol + sn-Glycerol 3-phosphate (R02027, EC 3.1.4.3). Catalysed by phospholipase C: XOC_1097, XOC_3369.
  Phosphatidylglycerol => Cardiolipin. 2 Phosphatidylglycerol <=> Cardiolipin + Glycerol (R07390, EC 2.7.8.-). Catalysed by cardiolipin synthase A/B: XOC_0016, XOC_0388.

[Modules complete in this genome]
  Phosphatidylethanolamine (PE) biosynthesis, PA => PS => PE (M00093)
